# Glycerophospholipid metabolism - Curtobacterium flaccumfaciens pv. flaccumfaciens P990
KEGG pathway cqf00564
Organism: Curtobacterium flaccumfaciens pv. flaccumfaciens P990 (Prokaryotes > Bacteria > Actinomycetota > Curtobacterium)
Derived from the reference map by orthology, which does not show that the pathway is active here.
Class: Metabolism > Lipid metabolism

Reactions
  Phosphatidate => CDP-diacylglycerol. CTP + Phosphatidate <=> Diphosphate + CDP-diacylglycerol (R01799, EC 2.7.7.41). Catalysed by phosphatidate cytidylyltransferase: GBG65_14020.
  1,2-Diacyl-sn-glycerol => Phosphatidate. ATP + 1,2-Diacyl-sn-glycerol <=> ADP + Phosphatidate (R02240, EC 2.7.1.107). Catalysed by diacylglycerol kinase (ATP): GBG65_08170.
  Phosphatidylcholine => Choline phosphate + 1,2-Diacyl-sn-glycerol. Phosphatidylcholine + H2O <=> 1,2-Diacyl-sn-glycerol + Choline phosphate (R01312, EC 3.1.4.3). Catalysed by phospholipase C: GBG65_09715.
  sn-Glycero-3-phosphocholine => sn-Glycerol 3-phosphate + Choline. sn-Glycero-3-phosphocholine + H2O <=> Choline + sn-Glycerol 3-phosphate (R01030, EC 3.1.4.46). Catalysed by glycerophosphoryl diester phosphodiesterase: GBG65_05140.
  sn-Glycerol 3-phosphate <=> Glycerone phosphate. sn-Glycerol 3-phosphate + NAD+ <=> Glycerone phosphate + NADH + H+ (R00842, EC 1.1.1.94). Catalysed by glycerol-3-phosphate dehydrogenase (NAD(P)+): GBG65_13800.
  1-Acyl-sn-glycerol 3-phosphate => Phosphatidate. Phosphatidate + CoA <=> 1-Acyl-sn-glycerol 3-phosphate + Acyl-CoA (R02241, EC 2.3.1.51). Catalysed by 1-acyl-sn-glycerol-3-phosphate acyltransferase: GBG65_10390, GBG65_13795, GBG65_17680.
  sn-Glycerol 3-phosphate <=> Glycerone phosphate. sn-Glycerol 3-phosphate + NADP+ <=> Glycerone phosphate + NADPH + H+ (R00844, EC 1.1.1.94). Catalysed by glycerol-3-phosphate dehydrogenase (NAD(P)+): GBG65_13800.
  sn-Glycerol 3-phosphate <=> Glycerone phosphate. sn-Glycerol 3-phosphate + FAD <=> Glycerone phosphate + FADH2 (R00848, EC 1.1.5.3). Catalysed by glycerol-3-phosphate dehydrogenase: GBG65_02000, GBG65_05180.
  Phosphatidylethanolamine => Ethanolamine phosphate + 1,2-Diacyl-sn-glycerol. Phosphatidylethanolamine + H2O <=> 1,2-Diacyl-sn-glycerol + Ethanolamine phosphate (R02052, EC 3.1.4.3). Catalysed by phospholipase C: GBG65_09715.
  sn-Glycero-3-phosphoethanolamine => Ethanolamine + sn-Glycerol 3-phosphate. sn-Glycero-3-phosphoethanolamine + H2O <=> Ethanolamine + sn-Glycerol 3-phosphate (R01470, EC 3.1.4.46). Catalysed by glycerophosphoryl diester phosphodiesterase: GBG65_05140.
  CDP-diacylglycerol => Phosphatidylglycerophosphate. CDP-diacylglycerol + sn-Glycerol 3-phosphate <=> CMP + Phosphatidylglycerophosphate (R01801, EC 2.7.8.5). Catalysed by CDP-diacylglycerol---glycerol-3-phosphate 3-phosphatidyltransferase: pgsA (GBG65_12835).
  Phosphatidylglycerol => 1,2-Diacyl-sn-glycerol + 1,2-Diacyl-sn-glycerol. Phosphatidylglycerol + H2O <=> 1,2-Diacyl-sn-glycerol + sn-Glycerol 3-phosphate (R02027, EC 3.1.4.3). Catalysed by phospholipase C: GBG65_09715.
  CDP-diacylglycerol + Phosphatidylglycerol => Cardiolipin. Phosphatidylglycerol + CDP-diacylglycerol <=> Cardiolipin + CMP (R02030, EC 2.7.8.41). Catalysed by cardiolipin synthase (CMP-forming): GBG65_04265.
  Phosphatidylglycerol => Cardiolipin. 2 Phosphatidylglycerol <=> Cardiolipin + Glycerol (R07390, EC 2.7.8.-). Catalysed by cardiolipin synthase A/B: cls (GBG65_01250).
